# Citrate cycle (TCA cycle) - Mycoplasma phocoenae
KEGG pathway mphe00020
Organism: Mycoplasma phocoenae (Prokaryotes > Bacteria > Mycoplasmatota > Mycoplasma)
Projected from a reference pathway through KEGG orthologs, so not all of it need apply to this organism.
Only part of this genome's gene assignments is listed here.
Class: Metabolism > Carbohydrate metabolism

Reactions:
  Enzyme N6-(dihydrolipoyl)lysine <=> Enzyme N6-(lipoyl)lysine. Enzyme N6-(dihydrolipoyl)lysine + NAD+ <=> Enzyme N6-(lipoyl)lysine + NADH + H+ (R07618, EC 1.8.1.4). Catalysed by dihydrolipoyl dehydrogenase: lpdA (HGG69_02905).
  Pyruvate + Thiamin diphosphate => 2-(alpha-Hydroxyethyl)thiamine diphosphate. Pyruvate + Thiamin diphosphate <=> 2-(alpha-Hydroxyethyl)thiamine diphosphate + CO2 (R00014, EC 1.2.4.1). Catalysed by pyruvate dehydrogenase E1 component subunit alpha: pdhA (HGG69_00790); pyruvate dehydrogenase E1 component subunit beta: HGG69_00795.
  2-(alpha-Hydroxyethyl)thiamine diphosphate + Enzyme N6-(lipoyl)lysine <=> [Dihydrolipoyllysine-residue acetyltransferase] S-acetyldihydrolipoyllysine + Thiamin diphosphate (R03270, EC 1.2.4.1). Catalysed by pyruvate dehydrogenase E1 component subunit alpha: pdhA; pyruvate dehydrogenase E1 component subunit beta: HGG69_00795.
